Cysteine and methionine metabolism - Komagataeibacter europaeus
KEGG pathway keu00270
Organism: Komagataeibacter europaeus (Prokaryotes > Bacteria > Alphaproteobacteria > Komagataeibacter)
Derived from the reference map by orthology, which does not show that the pathway is active here.
Only part of this genome's gene assignments is listed here.
Class: Metabolism > Amino acid metabolism

Cysteine and methionine are sulfur-containing amino acids. Cysteine is synthesized from serine through different pathways in different organism groups. In bacteria and plants, cysteine is converted from serine (via acetylserine) by transfer of hydrogen sulfide. In animals, methionine-derived homocysteine is used as sulfur source and its condensation product with serine (cystathionine) is converted to cysteine. Cysteine is metabolized to pyruvate in multiple routes. Methionine is an essential amino acid, which animals cannot synthesize. In bacteria and plants, methionine is synthesized from aspartate. S-Adenosylmethionine (SAM), synthesized from methionine and ATP, is a methyl group donor in many important transfer reactions including DNA methylation for regulation of gene expression. SAM may also be used to regenerate methionine in the methionine salvage pathway.

Cysteine biosynthesis, serine => cysteine (module M00021, complete in this genome)
(1) L-Serine <=> O-Acetyl-L-serine. L-Serine + Acetyl-CoA <=> O-Acetyl-L-serine + CoA (R00586, EC 2.3.1.30). Catalysed by serine O-acetyltransferase: cysE (S101446_02753).
(2) O-Acetyl-L-serine + Hydrogen sulfide => L-Cysteine. O-Acetyl-L-serine + Hydrogen sulfide <=> L-Cysteine + Acetate (R00897, EC 2.5.1.47). Catalysed by cysteine synthase: cysK (S101446_01801), S101446_01958.

Methionine salvage pathway (module M00034, partly present)
(1) L-Methionine => S-Adenosyl-L-methionine. Orthophosphate + Diphosphate + S-Adenosyl-L-methionine <=> ATP + L-Methionine + H2O (R00177, EC 2.5.1.6). Catalysed by S-adenosylmethionine synthetase: metK (S101446_02336).
(2) S-Adenosyl-L-methionine => S-Adenosylmethioninamine. S-Adenosyl-L-methionine + H+ <=> S-Adenosylmethioninamine + CO2 (R00178, EC 4.1.1.50). Catalysed by S-adenosylmethionine decarboxylase: speD (S101446_02778).
(3) S-Adenosylmethioninamine => 5'-Methylthioadenosine. S-Adenosylmethioninamine + Putrescine <=> 5'-Methylthioadenosine + Spermidine (R01920, EC 2.5.1.16). Catalysed by spermidine synthase: speE (S101446_02779).
(4) 5'-Methylthioadenosine => 5-Methylthio-D-ribose. Reaction R01401.
(5) 5-Methylthio-D-ribose => S-Methyl-5-thio-D-ribose 1-phosphate. ATP + 5-Methylthio-D-ribose <=> ADP + S-Methyl-5-thio-D-ribose 1-phosphate (R04143, EC 2.7.1.100). Catalysed by 5-methylthioribose kinase: mtnK (S101446_00915).
Alternative to steps 4-5: 5'-Methylthioadenosine => S-Methyl-5-thio-D-ribose 1-phosphate. 5'-Methylthioadenosine + Orthophosphate <=> Adenine + S-Methyl-5-thio-D-ribose 1-phosphate (R01402, EC 2.4.2.28). Catalysed by 5'-methylthioadenosine phosphorylase: mtaP (S101446_02981); purine-nucleoside/S-methyl-5'-thioadenosine phosphorylase / adenosine deaminase: S101446_02657.
(6) S-Methyl-5-thio-D-ribose 1-phosphate <=> S-Methyl-5-thio-D-ribulose 1-phosphate (R04420, EC 5.3.1.23). Catalysed by methylthioribose-1-phosphate isomerase: mtnA (S101446_02850).
(7) S-Methyl-5-thio-D-ribulose 1-phosphate => 2,3-Diketo-5-methylthiopentyl-1-phosphate. Reaction R07392.
(8) 2,3-Diketo-5-methylthiopentyl-1-phosphate => 2-Hydroxy-3-keto-5-methylthiopentenyl-1-phosphate. Reaction R07393.
(9) 2-Hydroxy-3-keto-5-methylthiopentenyl-1-phosphate => 1,2-Dihydroxy-5-(methylthio)pent-1-en-3-one. Reaction R07394.
Alternative to steps 8-9: 2,3-Diketo-5-methylthiopentyl-1-phosphate => 1,2-Dihydroxy-5-(methylthio)pent-1-en-3-one. 2,3-Diketo-5-methylthiopentyl-1-phosphate + H2O <=> 1,2-Dihydroxy-5-(methylthio)pent-1-en-3-one + Orthophosphate (R07395, EC 3.1.3.77). Catalysed by enolase-phosphatase E1: mtnC (S101446_01812).
(10) 1,2-Dihydroxy-5-(methylthio)pent-1-en-3-one => 4-Methylthio-2-oxobutanoic acid. 1,2-Dihydroxy-5-(methylthio)pent-1-en-3-one + Oxygen <=> 4-Methylthio-2-oxobutanoic acid + Formate (R07364, EC 1.13.11.54). Catalysed by 1,2-dihydroxy-3-keto-5-methylthiopentene dioxygenase: mtnD (S101446_01813).
(11) 4-Methylthio-2-oxobutanoic acid => L-Methionine. Reaction R07396 or R12507.

Methionine biosynthesis, aspartate => homoserine => methionine (module M00017, partly present)
(1) L-Aspartate => 4-Phospho-L-aspartate. ATP + L-Aspartate <=> ADP + 4-Phospho-L-aspartate (R00480, EC 2.7.2.4). Catalysed by aspartate kinase: lysC (S101446_00956).
(2) 4-Phospho-L-aspartate => L-Aspartate 4-semialdehyde. L-Aspartate 4-semialdehyde + Orthophosphate + NADP+ <=> 4-Phospho-L-aspartate + NADPH + H+ (R02291, EC 1.2.1.11). Catalysed by aspartate-semialdehyde dehydrogenase: S101446_02453.
(3) L-Aspartate 4-semialdehyde <=> L-Homoserine. L-Homoserine + NAD+ <=> L-Aspartate 4-semialdehyde + NADH + H+ (R01773, EC 1.1.1.3). Catalysed by homoserine dehydrogenase: S101446_01858. Alternatively: L-Homoserine + NADP+ <=> L-Aspartate 4-semialdehyde + NADPH + H+ (R01775, EC 1.1.1.3). Catalysed by homoserine dehydrogenase: S101446_01858.
(4) L-Homoserine <=> O-Succinyl-L-homoserine. Succinyl-CoA + L-Homoserine <=> CoA + O-Succinyl-L-homoserine (R01777, EC 2.3.1.46). Catalysed by homoserine O-acetyltransferase/O-succinyltransferase: S101446_01308.
(5) O-Succinyl-L-homoserine => L-Cystathionine. Reaction R03260.
(6) From the product of step 3: L-Homoserine => O-Phospho-L-homoserine. Reaction R01771.
(7) O-Phospho-L-homoserine => L-Cystathionine. Reaction R13363.
(8) L-Cystathionine => L-Homocysteine. L-Cystathionine + H2O <=> L-Homocysteine + Ammonia + Pyruvate (R01286, EC 4.4.1.13). Catalysed by cysteine-S-conjugate beta-lyase: metC (S101446_01123).
(9) L-Homocysteine => L-Methionine. 5-Methyltetrahydrofolate + L-Homocysteine <=> Tetrahydrofolate + L-Methionine (R00946, EC 2.1.1.13). Catalysed by 5-methyltetrahydrofolate--homocysteine methyltransferase: metH (S101446_02509).

Methionine degradation (module M00035, partly present)
(1) L-Methionine => S-Adenosyl-L-methionine. Reaction R00177 (metK), as in step 1 of module M00034.
(2) S-Adenosyl-L-methionine => S-Adenosyl-L-homocysteine. S-Adenosyl-L-methionine + DNA cytosine <=> S-Adenosyl-L-homocysteine + 5-Methylcytosine in DNA (R04858, EC 2.1.1.37). Catalysed by DNA (cytosine-5)-methyltransferase 1: S101446_00816.
(3) S-Adenosyl-L-homocysteine => L-Homocysteine. S-Adenosyl-L-homocysteine + H2O <=> Adenosine + L-Homocysteine (R00192, EC 3.13.2.1). Catalysed by adenosylhomocysteinase: ahcY (S101446_02033).
(4) L-Serine + L-Homocysteine => L-Cystathionine. Reaction R01290.

Further reactions
1,2-Dihydroxy-5-(methylthio)pent-1-en-3-one => 3-(Methylthio)propanoate. 1,2-Dihydroxy-5-(methylthio)pent-1-en-3-one + Oxygen <=> 3-(Methylthio)propanoate + Formate + CO (R07363, EC 1.13.11.53). Catalysed by 1,2-dihydroxy-3-keto-5-methylthiopentene dioxygenase: mtnD.
L-Homoserine => O-Acetyl-L-homoserine. Acetyl-CoA + L-Homoserine <=> CoA + O-Acetyl-L-homoserine (R01776, EC 2.3.1.31). Catalysed by homoserine O-acetyltransferase/O-succinyltransferase: S101446_01308.
2-Oxobutanoate <=> (S)-2-Aminobutanoate. (S)-2-Aminobutanoate + 2-Oxoglutarate <=> 2-Oxobutanoate + L-Glutamate (R10991, EC 2.6.1.42). Catalysed by branched-chain amino acid aminotransferase: ilvE (S101446_02297), S101446_02485.
(S)-2-Aminobutanoate => gamma-L-Glutamyl-L-2-aminobutyrate. ATP + L-Glutamate + (S)-2-Aminobutanoate <=> ADP + Orthophosphate + gamma-L-Glutamyl-L-2-aminobutyrate (R10993, EC 6.3.2.2). Catalysed by glutamate---cysteine ligase: gshA (S101446_01018).
O-Succinyl-L-homoserine => L-Homocysteine. O-Succinyl-L-homoserine + Hydrogen sulfide <=> L-Homocysteine + Succinate (R01288, EC 2.5.1.-). Catalysed by O-succinylhomoserine sulfhydrylase: metZ (S101446_01938).
L-Cysteine <=> Pyruvate. L-Cysteine + H2O <=> Hydrogen sulfide + Pyruvate + Ammonia (R00782, EC 4.4.1.13). Catalysed by cysteine-S-conjugate beta-lyase: metC.
3-Sulfino-L-alanine => 3-Sulfinylpyruvate. 3-Sulfino-L-alanine + 2-Oxoglutarate <=> 3-Sulfinylpyruvate + L-Glutamate (R02619, EC 2.6.1.1). Catalysed by aspartate aminotransferase: aspB (S101446_00559), S101446_01403, S101446_01404.
Mercaptopyruvate => Pyruvate. Mercaptopyruvate + Thioredoxin <=> Hydrogen sulfide + Pyruvate + Thioredoxin disulfide (R03105, EC 2.8.1.2). Catalysed by thiosulfate/3-mercaptopyruvate sulfurtransferase: mpsT (S101446_01109), S101446_01124.
L-Cysteine <=> Mercaptopyruvate. L-Cysteine + 2-Oxoglutarate <=> Mercaptopyruvate + Glutamate (R00896, EC 2.6.1.1). Catalysed by aspartate aminotransferase: aspB, S101446_01403, S101446_01404.
L-Cysteate <=> 3-Sulfopyruvate. L-Cysteate + 2-Oxoglutarate <=> 3-Sulfopyruvate + L-Glutamate (R02433, EC 2.6.1.1). Catalysed by aspartate aminotransferase: aspB, S101446_01403, S101446_01404.
L-Cystine => Thiocysteine. L-Cystine + H2O <=> Pyruvate + Ammonia + Thiocysteine (R02408, EC 4.4.1.13). Catalysed by cysteine-S-conjugate beta-lyase: metC.
O-Phospho-L-serine <=> 3-Phosphonooxypyruvate. O-Phospho-L-serine + 2-Oxoglutarate <=> 3-Phosphonooxypyruvate + L-Glutamate (R04173, EC 2.6.1.52). Catalysed by phosphoserine aminotransferase: serC (S101446_02830).
3-Phosphonooxypyruvate <=> 3-Phospho-D-glycerate. 3-Phospho-D-glycerate + NAD+ <=> 3-Phosphonooxypyruvate + NADH + H+ (R01513, EC 1.1.1.95). Catalysed by D-3-phosphoglycerate dehydrogenase / 2-oxoglutarate reductase: serA (S101446_00923).
O-Phospho-L-serine => L-Cysteine. O-Phospho-L-serine + Hydrogen sulfide <=> L-Cysteine + Orthophosphate (R07274, EC 2.5.1.47). Catalysed by cysteine synthase: cysK, S101446_01958.
L-Methionine S-oxide => L-Methionine. L-Methionine + Thioredoxin disulfide + H2O <=> L-Methionine S-oxide + Thioredoxin (R02025, EC 1.8.4.14). Catalysed by L-methionine (R)-S-oxide reductase: S101446_00496.

Modules complete in this genome
Cysteine biosynthesis, serine => cysteine (M00021)
